A KEGG organism pathway
Organism: Listeria marthii (Prokaryotes > Bacteria > Bacilli > Listeria)
The steps and any description are KEGG's general ones. This genome's genes are matched to them by orthology.

Reaction sequence 1:
1) Pyruvate + Thiamin diphosphate => 2-(alpha-Hydroxyethyl)thiamine diphosphate. Pyruvate + Thiamin diphosphate <=> 2-(alpha-Hydroxyethyl)thiamine diphosphate + CO2 (R00014, EC 1.2.4.1). Catalysed by pyruvate dehydrogenase E1 component subunit alpha: pdhA (LAX80_004860); pyruvate dehydrogenase E1 component subunit beta: LAX80_004865.
2) 2-(alpha-Hydroxyethyl)thiamine diphosphate + Enzyme N6-(lipoyl)lysine <=> [Dihydrolipoyllysine-residue acetyltransferase] S-acetyldihydrolipoyllysine + Thiamin diphosphate (R03270, EC 1.2.4.1). Catalysed by pyruvate dehydrogenase E1 component subunit alpha: pdhA; pyruvate dehydrogenase E1 component subunit beta: LAX80_004865.
3) [Dihydrolipoyllysine-residue acetyltransferase] S-acetyldihydrolipoyllysine <=> Acetyl-CoA + Enzyme N6-(dihydrolipoyl)lysine. Acetyl-CoA + Enzyme N6-(dihydrolipoyl)lysine <=> CoA + [Dihydrolipoyllysine-residue acetyltransferase] S-acetyldihydrolipoyllysine (R02569, EC 2.3.1.12). Catalysed by pyruvate dehydrogenase E2 component (dihydrolipoyllysine-residue acetyltransferase): LAX80_004870.
Alternative to steps 1-3: Pyruvate => Acetyl-CoA. Pyruvate + CoA + NAD+ <=> Acetyl-CoA + CO2 + NADH + H+ (R00209, EC 1.2.1.104). Catalysed by pyruvate dehydrogenase E1 component subunit alpha: pdhA; pyruvate dehydrogenase E1 component subunit beta: LAX80_004865; dihydrolipoyl dehydrogenase: lpdA (LAX80_004875), lpdA (LAX80_006510); pyruvate dehydrogenase E2 component (dihydrolipoyllysine-residue acetyltransferase): LAX80_004870. Alternatively: 2 Reduced ferredoxin + Acetyl-CoA + CO2 + 2 H+ <=> 2 Oxidized ferredoxin + Pyruvate + CoA (R01196, EC 1.2.7.1). Catalysed by pyruvate-ferredoxin/flavodoxin oxidoreductase: nifJ (LAX80_003740). Alternatively: Pyruvate + CoA + Oxidized flavodoxin <=> Acetyl-CoA + CO2 + Reduced flavodoxin (R10866, EC 1.2.8.1). Catalysed by pyruvate-ferredoxin/flavodoxin oxidoreductase: nifJ.
4) Enzyme N6-(dihydrolipoyl)lysine <=> Enzyme N6-(lipoyl)lysine. Enzyme N6-(dihydrolipoyl)lysine + NAD+ <=> Enzyme N6-(lipoyl)lysine + NADH + H+ (R07618, EC 1.8.1.4). Catalysed by dihydrolipoyl dehydrogenase: lpdA.

Reaction sequence 2:
1) Acetyl-CoA <=> Acetyl phosphate. Acetyl-CoA + Orthophosphate <=> CoA + Acetyl phosphate (R00230, EC 2.3.1.8). Catalysed by phosphate acetyltransferase: pta (LAX80_010300).
2) Acetyl phosphate <=> Acetate. ATP + Acetate <=> ADP + Acetyl phosphate (R00315, EC 2.7.2.1). Catalysed by acetate kinase: LAX80_005420, LAX80_007575.

Further reactions:
Pyruvate <=> Phosphoenolpyruvate. ATP + Pyruvate + Orthophosphate <=> AMP + Phosphoenolpyruvate + Diphosphate (R00206, EC 2.7.9.1). Catalysed by pyruvate, orthophosphate dikinase: ppdK (LAX80_009175).
Phosphoenolpyruvate => Pyruvate. ATP + Pyruvate <=> ADP + Phosphoenolpyruvate (R00200, EC 2.7.1.40). Catalysed by pyruvate kinase: pyk (LAX80_007520).
Pyruvate => Acetyl phosphate. Pyruvate + Orthophosphate + Oxygen <=> Acetyl phosphate + Hydrogen peroxide + CO2 (R00207, EC 1.2.3.3). Catalysed by pyruvate oxidase: LAX80_003325.
Acetyl phosphate => Acetate. Acetyl phosphate + H2O <=> Acetate + Orthophosphate (R00317, EC 3.6.1.7). Catalysed by acylphosphatase: LAX80_006565.
Acetyl-CoA + Formate <=> Pyruvate. Acetyl-CoA + Formate <=> CoA + Pyruvate (R00212, EC 2.3.1.54). Catalysed by formate C-acetyltransferase: pflB (LAX80_006690), pflB (LAX80_009425).
Acetate <=> Acetyl adenylate. ATP + Acetate <=> Diphosphate + Acetyl adenylate (R00316, EC 6.2.1.1). Catalysed by acetyl-CoA synthetase: LAX80_013315.
Acetyl adenylate <=> Acetyl-CoA. Acetyl adenylate + CoA <=> AMP + Acetyl-CoA (R00236, EC 6.2.1.1). Catalysed by acetyl-CoA synthetase: LAX80_013315.
Acetyl-CoA => Acetoacetyl-CoA. 2 Acetyl-CoA <=> CoA + Acetoacetyl-CoA (R00238, EC 2.3.1.9). Catalysed by acetyl-CoA C-acetyltransferase: LAX80_006730.
(S)-Malate <=> Pyruvate. (S)-Malate + NAD+ <=> Pyruvate + CO2 + NADH + H+ (R00214, EC 1.1.1.38). Catalysed by malate dehydrogenase (oxaloacetate-decarboxylating): LAX80_009415.
Pyruvate => Oxaloacetate. ATP + Pyruvate + HCO3- <=> ADP + Orthophosphate + Oxaloacetate (R00344, EC 6.4.1.1). Catalysed by pyruvate carboxylase: LAX80_004940.
Acetyl-CoA => Malonyl-CoA. ATP + Acetyl-CoA + HCO3- <=> ADP + Orthophosphate + Malonyl-CoA (R00742, EC 6.4.1.2). Catalysed by acetyl-CoA carboxylase, biotin carboxylase subunit: accC (LAX80_006440); acetyl-CoA carboxylase carboxyl transferase subunit alpha: LAX80_007530; acetyl-CoA carboxylase carboxyl transferase subunit beta: accD (LAX80_007535); acetyl-CoA carboxylase biotin carboxyl carrier protein: accB (LAX80_006435).
Acetyl-CoA => alpha-Isopropylmalate. alpha-Isopropylmalate + CoA <=> Acetyl-CoA + 3-Methyl-2-oxobutanoic acid + H2O (R01213, EC 2.3.3.13). Catalysed by 2-isopropylmalate synthase: LAX80_009745.
Phosphoenolpyruvate => Pyruvate. Nucleoside triphosphate + Pyruvate <=> NDP + Phosphoenolpyruvate (R02320, EC 2.7.1.40). Catalysed by pyruvate kinase: pyk.
(S)-Malate <=> Fumarate. (S)-Malate <=> Fumarate + H2O (R01082, EC 4.2.1.2). Catalysed by fumarate hydratase, class II: fumC (LAX80_010925).
(S)-Lactate <=> Pyruvate. (S)-Lactate + NAD+ <=> Pyruvate + NADH + H+ (R00703, EC 1.1.1.27). Catalysed by L-lactate dehydrogenase: LAX80_000925, LAX80_007340, LAX80_008000.
Acetaldehyde <=> Acetyl-CoA. Acetaldehyde + CoA + NAD+ <=> Acetyl-CoA + NADH + H+ (R00228, EC 1.2.1.10). Catalysed by acetaldehyde dehydrogenase (acetylating): LAX80_005475; acetaldehyde dehydrogenase / alcohol dehydrogenase: lap (LAX80_007835).
Ethanol <=> Acetaldehyde. Ethanol + NAD+ <=> Acetaldehyde + NADH + H+ (R00754, EC 1.1.1.1). Catalysed by acetaldehyde dehydrogenase / alcohol dehydrogenase: lap.
(R)-S-Lactoylglutathione => (R)-Lactate. (R)-S-Lactoylglutathione + H2O <=> Glutathione + (R)-Lactate (R01736, EC 3.1.2.6). Catalysed by hydroxyacylglutathione hydrolase: LAX80_008380, LAX80_008385, LAX80_010655.
Methylglyoxal <=> (S)-Lactaldehyde. (S)-Lactaldehyde + NADP+ <=> Methylglyoxal + NADPH + H+ (R02260, EC 1.1.1.283). Catalysed by methylglyoxal/glyoxal reductase: LAX80_003720.
(R)-S-Lactoylglutathione <=> Methylglyoxal. (R)-S-Lactoylglutathione <=> Glutathione + Methylglyoxal (R02530, EC 4.4.1.5). Catalysed by lactoylglutathione lyase: LAX80_001855, LAX80_009180, LAX80_010660.

Other genes on the map:
LAX80_011130: fumarylacetoacetate hydrolase family protein [K29029; EC 5.3.2.2]

This pathway is Pyruvate metabolism - Listeria marthii.
KEGG pathway lmar00620
Class: Metabolism > Carbohydrate metabolism

Modules complete in this genome:
Phosphate acetyltransferase-acetate kinase pathway, acetyl-CoA => acetate (M00579)
Pyruvate oxidation, pyruvate => acetyl-CoA (M00307)
